Pathway: Taurine and hypotaurine metabolism - Flammeovirga pectinis
KEGG pathway fll00430
Organism: Flammeovirga pectinis (Prokaryotes > Bacteria > Bacteroidota > Flammeovirga)
Genes are placed on KEGG's reference pathway by orthology. The organism may not use every step.
Class: Metabolism > Metabolism of other amino acids

## Phosphate acetyltransferase-acetate kinase pathway, acetyl-CoA => acetate (module M00579, complete in this genome)
1) Acetyl-CoA <=> Acetyl phosphate. Acetyl-CoA + Orthophosphate <=> CoA + Acetyl phosphate (R00230, EC 2.3.1.8). Catalysed by phosphate acetyltransferase: EI427_06340.
2) Acetyl phosphate <=> Acetate. ATP + Acetate <=> ADP + Acetyl phosphate (R00315, EC 2.7.2.1). Catalysed by acetate kinase: EI427_05755, EI427_06335.

## Further reactions
L-Cysteate => Taurine. L-Cysteate <=> Taurine + CO2 (R01682, EC 4.1.1.15). Catalysed by glutamate decarboxylase: EI427_02840.
Taurine => 5-L-Glutamyl-taurine. (5-L-Glutamyl)-peptide + Taurine <=> Peptide + 5-L-Glutamyl-taurine (R01687, EC 2.3.2.2). Catalysed by gamma-glutamyltranspeptidase / glutathione hydrolase: ggt (EI427_08540).
L-Alanine <=> Pyruvate. L-Alanine + NAD+ + H2O <=> Pyruvate + Ammonia + NADH + H+ (R00396, EC 1.4.1.1). Catalysed by alanine dehydrogenase: ald (EI427_20195), EI427_20115.
3-Sulfino-L-alanine => Hypotaurine. 3-Sulfino-L-alanine <=> Hypotaurine + CO2 (R02466, EC 4.1.1.15). Catalysed by glutamate decarboxylase: EI427_02840.

## Compounds on the reference map, across all species
Pyruvate; Acetyl-CoA; L-Glutamate; 2-Oxoglutarate; Acetate; L-Alanine; Acetaldehyde; Sulfite; L-Cysteine; Acetyl phosphate; Taurine; L-Cysteate; Hypotaurine; Sulfoacetaldehyde; 3-Sulfino-L-alanine; Cysteamine; Taurocyamine; N-Phosphotaurocyamine; Taurocholate; 2-Hydroxyethanesulfonate; 5-L-Glutamyl-taurine; Aminoacetaldehyde; Sulfoacetate; Sulfoacetyl-CoA

## Modules complete in this genome
Phosphate acetyltransferase-acetate kinase pathway, acetyl-CoA => acetate (M00579)

## Related pathways
Cysteine and methionine metabolism; Cyanoamino acid metabolism; Glutathione metabolism; Pyruvate metabolism; Sulfur metabolism
